Bacterial secretion system - Staphylococcus ureilyticus
KEGG pathway sury03070
Organism: Staphylococcus ureilyticus (Prokaryotes > Bacteria > Bacilli > Staphylococcus)
Projected from a reference pathway through KEGG orthologs, so not all of it need apply to this organism.
Class: Environmental Information Processing > Membrane transport

Genes:
  secDF (MUA21_06905): protein translocase subunit SecDF [K12257]
  secE (MUA21_01165): preprotein translocase subunit SecE [K03073]
  secG (MUA21_02600): preprotein translocase subunit SecG [K03075]
  secY (MUA21_09320): preprotein translocase subunit SecY [K03076]
  yajC (MUA21_06910): preprotein translocase subunit YajC [K03210]
  yidC (MUA21_00510): membrane protein insertase YidC [K03217]
  yidC (MUA21_08710): membrane protein insertase YidC [K03217]
  yidC (MUA21_10365): membrane protein insertase YidC [K03217]
  secA (MUA21_02450): preprotein translocase subunit SecA [K03070; EC 7.4.2.8]
  ftsY (MUA21_04585): signal recognition particle-docking protein FtsY [K03110]
  ffh (MUA21_04595): signal recognition particle protein [K03106; EC 3.6.5.4]
